MapMan bin: Cell wall organisation > callose > regulatory beta-1,3 glucanase (pdBG)
Species: Elaeis guineensis
Database: MapMan bin assignment (PLAZA 5.0)
Identifier: 21.7.2
Parent bin: Cell wall organisation > callose

Genes assigned to this bin (5):
p5.00_sc00107_p0025 p5.00_sc00058_p0081 p5.00_sc00001_p0640 p5.00_sc00038_p0046 p5.00_sc00027_p0153
